Thiamine diphosphate biosynthesis in Dichanthelium oligosanthes

Class: Cofactor biosynthesis. Proteins placed by automatic annotation (unreviewed entries).

Sub-pathway: 4-methyl-5-(2-phosphoethyl)-thiazole from 5-(2-hydroxyethyl)-4-methylthiazole
Step 1 of 1: hydroxyethylthiazole kinase (EC 2.7.1.50). Genes: BAE44_0004481 (A0A1E5WB65)
  5-(2-hydroxyethyl)-4-methylthiazole + ATP = 4-methyl-5-(2-phosphooxyethyl)-thiazole + ADP + H(+) [RHEA:24212]

Sub-pathway: thiamine diphosphate from thiamine
Step 1 of 1: thiamine diphosphokinase (EC 2.7.6.2). Genes: BAE44_0005218 (A0A1E5W8P1)
  thiamine + ATP = thiamine diphosphate + AMP + H(+) [RHEA:11576]

Sub-pathway: thiamine phosphate from 4-amino-2-methyl-5-diphosphomethylpyrimidine and 4-methyl-5-(2-phosphoethyl)-thiazole
Step 1 of 1: thiamine phosphate synthase (EC 2.5.1.3); hydroxymethylpyrimidine kinase (EC 2.7.1.49). Genes: BAE44_0011169 (A0A1E5VRT6)
  4-methyl-5-(2-phosphooxyethyl)-thiazole + 4-amino-2-methyl-5-(diphosphooxymethyl)pyrimidine + H(+) = thiamine phosphate + diphosphate [RHEA:22328]
  2-(2-carboxy-4-methylthiazol-5-yl)ethyl phosphate + 4-amino-2-methyl-5-(diphosphooxymethyl)pyrimidine + 2 H(+) = thiamine phosphate + CO2 + diphosphate [RHEA:47848]
  2-[(2R,5Z)-2-carboxy-4-methylthiazol-5(2H)-ylidene]ethyl phosphate + 4-amino-2-methyl-5-(diphosphooxymethyl)pyrimidine + 2 H(+) = thiamine phosphate + CO2 + diphosphate [RHEA:47844]
  4-amino-5-hydroxymethyl-2-methylpyrimidine + ATP = 4-amino-2-methyl-5-(phosphooxymethyl)pyrimidine + ADP + H(+) [RHEA:23096]
